Nitrotoluene degradation - Clostridium pasteurianum DSM 525 = ATCC 6013
KEGG pathway cpat00633
Organism: Clostridium pasteurianum DSM 525 = ATCC 6013 (Prokaryotes > Bacteria > Clostridia > Clostridium)
Derived from the reference map by orthology, which does not show that the pathway is active here.
Class: Metabolism > Xenobiotics biodegradation and metabolism

Reactions
2,4-Diamino-6-nitrotoluene <=> 2,4-Diamino-6-hydroxylaminotoluene (R08034, EC 1.12.99.6, 1.2.7.4). Catalysed by anaerobic carbon-monoxide dehydrogenase iron sulfur subunit: cooF (CLPA_c34380); anaerobic carbon-monoxide dehydrogenase catalytic subunit: cooS (CLPA_c05080), cooS1 (CLPA_c34390); hydrogenase large subunit: CLPA_c07070; hydrogenase small subunit: CLPA_c07060.
